Cell cycle organisation > cytokinesis > preprophase microtubule organization > TON1-TRM-PP2A (TTP) preprophase band formation complex > component TON1
Hordeum vulgare, MapMan bin assignment (PLAZA 5.0)

Identifier: 13.4.1.2.1
Parent bin: Cell cycle organisation > cytokinesis > preprophase microtubule organization > TON1-TRM-PP2A (TTP) preprophase band formation complex

Genes assigned to this bin (1):
- Horvu_MOREX_5H01G268600
